A KEGG organism pathway
Organism: Culex pipiens pallens (northern house mosquito) (Eukaryotes > Animals > Insects > Diptera)
Derived from the reference map by orthology, which does not show that the pathway is active here.

Reactions
  Capecitabine (JAN/USP/INN) => 5'-Deoxy-5-fluorocytidine. Capecitabine + H2O <=> 5'-Deoxy-5-fluorocytidine + 1-Pentanol + CO2 (R08220, EC 3.1.1.1). Catalysed by carboxylesterase 1: 120424870.
  5'-Deoxy-5-fluorocytidine => Doxifluridine (JP19/INN). 5'-Deoxy-5-fluorocytidine + H2O <=> 5'-Deoxy-5-fluorouridine + Ammonia (R08221, EC 3.5.4.5). Catalysed by cytidine deaminase: 120417292.
  Fluorouracil (JP19/USP/INN) => 5,6-Dihydro-5-fluorouracil. 5-FU + NADPH + H+ <=> 5,6-Dihydro-5-fluorouracil + NADP+ (R08226, EC 1.3.1.2). Catalysed by dihydropyrimidine dehydrogenase (NADP+): su(r) (120414164).
  5,6-Dihydro-5-fluorouracil => alpha-Fluoro-beta-ureidopropionic acid. 5,6-Dihydro-5-fluorouracil + H2O <=> alpha-Fluoro-beta-ureidopropionic acid (R08227, EC 3.5.2.2). Catalysed by dihydropyrimidinase: CRMP (120427519).
  alpha-Fluoro-beta-ureidopropionic acid => alpha-Fluoro-beta-alanine. alpha-Fluoro-beta-ureidopropionic acid + H2O <=> alpha-Fluoro-beta-alanine + CO2 + Ammonia (R08228, EC 3.5.1.6). Catalysed by beta-ureidopropionase: 120425336.
  Fluorouracil (JP19/USP/INN) <=> 5-Fluorouridine. 5-FU + alpha-D-Ribose 1-phosphate <=> 5-Fluorouridine + Orthophosphate (R08229, EC 2.4.2.3). Catalysed by uridine phosphorylase: 120418112.
  5-Fluorouridine => 5-Fluorouridine monophosphate. 5-Fluorouridine + ATP <=> 5-Fluorouridine monophosphate + ADP (R08232, EC 2.7.1.48). Catalysed by uridine kinase: Uck (120414794), l(2)k01209 (120424300).
  5-Fluorouridine monophosphate => 5-Fluorouridine diphosphate. ATP + 5-Fluorouridine monophosphate <=> ADP + 5-Fluorouridine diphosphate (R11891, EC 2.7.4.14). Catalysed by UMP-CMP kinase: Dak1 (120420944).
  5-Fluorouridine diphosphate => 5-Fluorodeoxyuridine diphosphate. 5-Fluorodeoxyuridine diphosphate + Thioredoxin disulfide + H2O <=> 5-Fluorouridine diphosphate + Thioredoxin (R11893, EC 1.17.4.1). Catalysed by ribonucleoside-diphosphate reductase subunit M1: 120428020, 120430583; ribonucleoside-diphosphate reductase subunit M2: RnrS (120424978).
  5-Fluorodeoxyuridine diphosphate => 5-Fluorodeoxyuridine triphosphate. ATP + 5-Fluorodeoxyuridine diphosphate <=> ADP + 5-Fluorodeoxyuridine triphosphate (R11895, EC 2.7.4.6). Catalysed by nucleoside-diphosphate kinase: nmdyn-D6 (120423793), awd (120420067).
  5-Fluorodeoxyuridine triphosphate => 5-Fluorodeoxyuridine monophosphate. 5-Fluorodeoxyuridine triphosphate + H2O <=> 5-Fluorodeoxyuridine monophosphate + Diphosphate (R11896, EC 3.6.1.23). Catalysed by dUTP diphosphatase: dUTPase (120416329).
  5-Fluorodeoxyuridine monophosphate => 5-Fluorodeoxyuridine diphosphate. ATP + 5-Fluorodeoxyuridine monophosphate <=> ADP + 5-Fluorodeoxyuridine diphosphate (R11892, EC 2.7.4.14). Catalysed by UMP-CMP kinase: Dak1.
  5-Fluorouridine diphosphate => 5-Fluorouridine triphosphate. ATP + 5-Fluorouridine diphosphate <=> ADP + 5-Fluorouridine triphosphate (R11894, EC 2.7.4.6). Catalysed by nucleoside-diphosphate kinase: nmdyn-D6, awd.
  Fluorouracil (JP19/USP/INN) => 5-Fluorouridine monophosphate. 5-FU + 5-Phospho-alpha-D-ribose 1-diphosphate <=> 5-Fluorouridine monophosphate + Diphosphate (R08231, EC 2.4.2.10). Catalysed by uridine monophosphate synthetase: r-l (120413907).
  Mercaptopurine (INN) => 6-Thiourate. 6-Mercaptopurine + 2 H2O + 2 Oxygen <=> 6-Thiourate + 2 Hydrogen peroxide (R08235, EC 1.17.3.2). Catalysed by xanthine dehydrogenase/oxidase: 120424639, 120424640, 120424641, 120424642, 120424648, 120426098, 120426101, 120430097, 120430099, 120430127, 120430136, ry (120412669), 120432483, 120423364, 120423365.
  6-Thioinosine-5'-monophosphate => 6-Thioxanthine 5'-monophosphate. 6-Thioinosine-5'-monophosphate + NAD+ + H2O <=> 6-Thioxanthine 5'-monophosphate + NADH + H+ (R08240, EC 1.1.1.205). Catalysed by IMP dehydrogenase: 120424116, 120430594.
  6-Thioxanthine 5'-monophosphate => 6-Thioguanosine monophosphate. 6-Thioxanthine 5'-monophosphate + ATP + L-Glutamine + H2O <=> 6-Thioguanosine monophosphate + AMP + Diphosphate + L-Glutamate (R08244, EC 6.3.5.2). Catalysed by GMP synthase (glutamine-hydrolysing): bur (120413611).
  6-Mercaptopurine ribonucleoside triphosphate => 6-Thioinosine-5'-monophosphate. 6-Mercaptopurine ribonucleoside triphosphate + H2O <=> 6-Thioinosine-5'-monophosphate + Diphosphate (R08243, EC 3.6.1.66). Catalysed by XTP/dITP diphosphohydrolase: 120427960.
  N-Acetylisoniazid => Isonicotinic acid + Acetylhydrazine. N-Acetylisoniazid + H2O <=> Acetylhydrazine + Isonicotinic acid (R08249, EC 3.1.1.1). Catalysed by carboxylesterase 1: 120424870.
  Hepatotoxins => R-S-Glutathione. Hepatotoxins + Glutathione <=> R-S-Glutathione (R11905, EC 2.5.1.18). Catalysed by glutathione S-transferase: 120424309, 120424312, 120424313, 120415926, 120417692, 120418642, 120428273, 120428274, 120428276, 120428277, 120428278, 120428279, 120428281, 120428282, gfzf (120429234), 120420490, 120432098, 120432099, 120432100, 120432246, 120422434, 120422437, 120422440, 120422449, 120422459, 120432290, 120432291, 120432292, 120413900, 120423134, 120423144, 120423181, 120423329, 120423333, 120423342.
  Isoniazid (JP19/USP/INN) => Hydrazine + Isonicotinic acid. Isoniazid + H2O <=> Isonicotinic acid + Hydrazine (R08251, EC 3.1.1.1). Catalysed by carboxylesterase 1: 120424870.
  Irinotecan (INN) => SN-38. Irinotecan + H2O <=> SN-38 + 1,4'-Bipiperidine-1'-carboxylic acid (R08255, EC 3.1.1.1). Catalysed by carboxylesterase 1: 120424870.
  SN-38 => SN38 glucuronide. SN-38 + UDP-glucuronate <=> SN38 glucuronide + UDP (R08259, EC 2.4.1.17). Catalysed by glucuronosyltransferase: 120414490, 120424426, 120424428, 120425576, 120425967, 120427935, 120419729, 120420762, 120420795, 120412652, 120412654, 120421399, 120421900, 120421901, 120421902, 120431760, 120422593, 120422626, 120423373, 120415707.
  SN38 glucuronide => SN-38. SN38 glucuronide + H2O <=> SN-38 + D-Glucuronate (R08260, EC 3.2.1.31). Catalysed by beta-glucuronidase: 120420435.
  NPC => SN-38. NPC + H2O <=> SN-38 + 4-Amino-1-piperidinecarboxylic acid (R08258, EC 3.1.1.1). Catalysed by carboxylesterase 1: 120424870.

The pathway described above: Drug metabolism - other enzymes - Culex pipiens pallens (northern house mosquito)
KEGG pathway cpii00983
Class: Metabolism > Xenobiotics biodegradation and metabolism
